Vesicle trafficking > ER export trafficking > vesicle tethering > TRAPP-I tethering complex
Aegilops tauschii, MapMan bin assignment (PLAZA 5.0)

Identifier: 22.1.3.1
Parent bin: Vesicle trafficking > ER export trafficking > vesicle tethering
Child terms with annotated genes: Vesicle trafficking > ER export trafficking > vesicle tethering > TRAPP-I tethering complex > component TRAPPC1/BET5 (1); Vesicle trafficking > ER export trafficking > vesicle tethering > TRAPP-I tethering complex > component TRAPPC2/TRS20 (2); Vesicle trafficking > ER export trafficking > vesicle tethering > TRAPP-I tethering complex > component TRAPPC3/BET3 (1); Vesicle trafficking > ER export trafficking > vesicle tethering > TRAPP-I tethering complex > component TRAPPC4/TRS23 (1); Vesicle trafficking > ER export trafficking > vesicle tethering > TRAPP-I tethering complex > component TRAPPC5/TRS31 (2); Vesicle trafficking > ER export trafficking > vesicle tethering > TRAPP-I tethering complex > component TRAPPC6/TRS33 (1)

Vesicle trafficking > ER export trafficking > vesicle tethering > TRAPP-I tethering complex > component TRAPPC1/BET5 (1):
AET3Gv20340700

Vesicle trafficking > ER export trafficking > vesicle tethering > TRAPP-I tethering complex > component TRAPPC2/TRS20 (2):
AET2Gv20807400 AET6Gv20588600

Vesicle trafficking > ER export trafficking > vesicle tethering > TRAPP-I tethering complex > component TRAPPC3/BET3 (1):
- AET2Gv20296100

Vesicle trafficking > ER export trafficking > vesicle tethering > TRAPP-I tethering complex > component TRAPPC4/TRS23 (1):
- AET5Gv21124400

Vesicle trafficking > ER export trafficking > vesicle tethering > TRAPP-I tethering complex > component TRAPPC5/TRS31 (2):
- AET5Gv21162300
- AET2Gv20475800

Vesicle trafficking > ER export trafficking > vesicle tethering > TRAPP-I tethering complex > component TRAPPC6/TRS33 (1):
- AET5Gv20419800
